Pantothenate/CoA biosynthesis in Palaeococcus pacificus DY20341

Genome GCF_000725425.1 (Euryarchaeota); 8 of 13 orthologous groups present.

- PanB, Ketopantoate hydroxymethyltransferase (COG0413; EC 2.1.2.11): PAP_RS02745 (WP_048164583.1, 287 aa)
  (6R)-5,10-methylene-5,6,7,8-tetrahydrofolate + 3-methyl-2-oxobutanoate + H2O = 2-dehydropantoate + (6S)-5,6,7,8-tetrahydrofolate
- PanE, Ketopantoate reductase (COG1893; EC 1.1.1.169): PAP_RS09355 (WP_048165753.1, 299 aa)
  (R)-pantoate + NADP(+) = 2-dehydropantoate + NADPH + H(+)
- GadA, Aspartate 1-decarboxylase (COG0076; EC 4.1.1.11): PAP_RS09010 (WP_048165689.1, 384 aa)
  L-aspartate + H(+) = beta-alanine + CO2
- aPPS, Archaeal pantothenate synthetase (pantoate--beta-alanine ligase, ADP-forming) (COG1701; EC 6.3.2.44): PAP_RS09430 (WP_048165767.1, 262 aa)
  (R)-pantoate + beta-alanine + ATP = (R)-pantothenate + ADP + phosphate + H(+)
- PoK, Archaeal pantoate kinase (COG1829; EC 2.7.1.169): PAP_RS00310 (WP_048163976.1, 301 aa)
  (R)-pantoate + ATP = (R)-4-phosphopantoate + ADP + H(+)
- CoaBC, Phosphopantothenoylcysteine synthetase (COG0452; EC 4.1.1.36;EC 6.3.2.5): PAP_RS02880 (WP_048164605.1, 404 aa)
  N-[(R)-4-phosphopantothenoyl]-L-cysteine + H(+) = (R)-4'-phosphopantetheine + CO2; (R)-4'-phosphopantothenate + L-cysteine + CTP = N-[(R)-4-phosphopantothenoyl]-L-cysteine + CMP + diphosphate + H(+)
- CAB4, Phosphopantetheine adenylyltransferase (COG1019; EC 2.7.7.3): PAP_RS00490 (WP_048164018.1, 157 aa)
  (R)-4'-phosphopantetheine + ATP + H(+) = 3'-dephospho-CoA + diphosphate
- CoaE, Dephospho-CoA kinase (COG0237; EC 2.7.1.24): PAP_RS00135 (WP_048163927.1, 184 aa), PAP_RS01010 (WP_048164169.1, 189 aa)
  3'-dephospho-CoA + ATP = ADP + CoA + H(+)
Not found in this genome: PanD (COG0853), PanC (COG0414), CoaA (COG1072), PanK (COG5146), CoaD (COG0669)
